# Nucleotide excision repair - Paenibacillus sophorae
KEGG pathway psop03420
Organism: Paenibacillus sophorae (Prokaryotes > Bacteria > Bacilli > Paenibacillus)
Genes are placed on KEGG's reference pathway by orthology. The organism may not use every step.
Class: Genetic Information Processing > Replication and repair

## Genes
* mfd (KP014_03465): transcription-repair coupling factor [K03723; EC 5.6.2.4]
* uvrA (KP014_00605): excinuclease ABC subunit UvrA [K03701]
* uvrB (KP014_00610): excinuclease ABC subunit UvrB [K03702]
* KP014_21705: GIY-YIG nuclease family protein [K03703]
* uvrC (KP014_26005): excinuclease ABC subunit UvrC [K03703]
* KP014_24590: UvrD-helicase domain-containing protein [K03657; EC 5.6.2.4]
* pcrA (KP014_00455): DNA helicase PcrA [K03657; EC 5.6.2.4]
* KP014_02660: AAA family ATPase [K03657; EC 5.6.2.4]
* KP014_16140: UvrD-helicase domain-containing protein [K03657; EC 5.6.2.4]
* polA (KP014_12410): DNA polymerase I [K02335; EC 2.7.7.7]
* ligA (KP014_00450): NAD-dependent DNA ligase LigA [K01972; EC 6.5.1.2]
* KP014_15850: helicase-associated domain-containing protein [K10843; EC 5.6.2.4]
* KP014_01405: ATP-dependent DNA helicase [K10844; EC 5.6.2.3]
